L-isoleucine biosynthesis in Leptobacterium flavescens

Class: Amino-acid biosynthesis. Proteins placed by automatic annotation (unreviewed entries).

Sub-pathway: 2-oxobutanoate from L-threonine
Step 1 of 1: threonine ammonia-lyase (EC 4.3.1.19). Genes: ilvA (GWK08_10680, A0A6P0ULN6)
  L-threonine = 2-oxobutanoate + NH4(+) [RHEA:22108]

Sub-pathway: L-isoleucine from 2-oxobutanoate
Step 1 of 4: acetolactate synthase (EC 2.2.1.6). Genes: ilvB (GWK08_10695, A0A6P0UN70), ilvN (GWK08_10690, A0A6P0UQ05)
  2 pyruvate + H(+) = (2S)-2-acetolactate + CO2 [RHEA:25249]
Step 2 of 4: ketol-acid reductoisomerase (NADP(+)) (EC 1.1.1.86); ketol-acid reductoisomerase [NAD(P)(+)] (EC 1.1.1.383). Genes: ilvC (GWK08_10685, A0A6P0UPL8)
  (2R)-2,3-dihydroxy-3-methylbutanoate + NADP(+) = (2S)-2-acetolactate + NADPH + H(+) [RHEA:22068]
  (2R,3R)-2,3-dihydroxy-3-methylpentanoate + NADP(+) = (S)-2-ethyl-2-hydroxy-3-oxobutanoate + NADPH + H(+) [RHEA:13493]
Step 3 of 4: dihydroxy-acid dehydratase (EC 4.2.1.9). Genes: ilvD (GWK08_10700, A0A6P0UKL4)
  (2R)-2,3-dihydroxy-3-methylbutanoate = 3-methyl-2-oxobutanoate + H2O [RHEA:24809]
  (2R,3R)-2,3-dihydroxy-3-methylpentanoate = (S)-3-methyl-2-oxopentanoate + H2O [RHEA:27694]
Step 4 of 4: branched-chain-amino-acid transaminase (EC 2.6.1.42). Genes: GWK08_15805 (A0A6P0UNG0)
  L-leucine + 2-oxoglutarate = 4-methyl-2-oxopentanoate + L-glutamate [RHEA:18321]
  L-valine + 2-oxoglutarate = 3-methyl-2-oxobutanoate + L-glutamate [RHEA:24813]
  L-isoleucine + 2-oxoglutarate = (S)-3-methyl-2-oxopentanoate + L-glutamate [RHEA:24801]
Step 4 of 4: branched-chain-amino-acid transaminase (EC 2.6.1.42). Genes: GWK08_18490 (A0A6P0UUD1)
  L-isoleucine + 2-oxoglutarate = (S)-3-methyl-2-oxopentanoate + L-glutamate [RHEA:24801]
  L-valine + 2-oxoglutarate = 3-methyl-2-oxobutanoate + L-glutamate [RHEA:24813]
  L-leucine + 2-oxoglutarate = 4-methyl-2-oxopentanoate + L-glutamate [RHEA:18321]
